# NEPRO
Organism: Homo sapiens
Evidence: text mining, prediction, high-throughput screens or automatic expansion of pathway diagrams; not curated as such by hand
Identifier: Q6NW34
Protein name: Ribonuclease MRP subunit P64

Text-mined or predicted regulation:
- E2F4 (Transcription factor E2F4) regulates transcription of NEPRO [HTRIdb, PAZAR, DoRothEA confidence D; PMID 17531812]
- Transcription factors without a cited paper, each regulates transcription of NEPRO: CEBPA, CTCF, EGR1, ETS1, FOS, STAT1, TFAP2C [PAZAR, DoRothEA confidence D]; MAX [ENCODE-proximal]

Intercellular roles and location: intracellular, transmembrane, transmembrane predicted